Pathway: Cocaine addiction - Propithecus coquereli (Coquerel's sifaka)
KEGG pathway pcoq05030
Organism: Propithecus coquereli (Coquerel's sifaka) (Eukaryotes > Animals > Mammals > Primates)
Derived from the reference map by orthology, which does not show that the pathway is active here.
Class: Human Diseases > Substance dependence

Interactions and regulation (reference wiring, genes placed by orthology)
  Key: -> activation, -| inhibition, => induced expression, =| repressed expression, --- binding, -+- dissociation, ..> indirect effect, -/- lost interaction, ... state change.
  L-Glutamate -> GRM2/GRM3
  GRM2/GRM3 -> GNAI3/GNAI1/GNAI2
  GNAI3/GNAI1/GNAI2 -| ADCY5
  ADCY5 -> 3',5'-Cyclic AMP
  3',5'-Cyclic AMP -> PRKACA/PRKACB
  Dopamine -> DRD1; DRD2
  DRD2 -> GNAI3/GNAI1/GNAI2
  DRD1 -> GNAS/105820083 [GNAS]
  GNAS/105820083 [GNAS] -> ADCY5
  Cocaine (USP) -| SLC6A3
  PRKACA/PRKACB -> CREB1 group (CREB1, ATF2, ATF4, CREB3L2, CREB3L1, CREB3L3, CREB3, CREB3L4, ATF6B, 105807372 [CREB5])
  CREB1 group => PDYN; BDNF
  GPSM1 -| GNAI3/GNAI1/GNAI2
  RGS9 -| GNAI3/GNAI1/GNAI2
  GRIN1 group (GRIN1, GRIN2A, GRIN2B, GRIN2C, GRIN2D, GRIN3A, GRIN3B) --- DLG4/105822860 [DLG4]
  CDK5R1 --- CDK5
  CDK5 -> DLG4/105822860 [DLG4]; PPP1R1B (phosphorylation)
  PPP1R1B -| PRKACA/PRKACB
  the complex of JUN + FOSB => GRIA2; NFKB1/RELA; CDK5

Genes
  MAOB (105809033): amine oxidase [flavin-containing] B [K00274; EC 1.4.3.4]
  MAOA (105809065): amine oxidase [flavin-containing] A [K00274; EC 1.4.3.4]
  TH (105816522): tyrosine 3-monooxygenase isoform X1 [K00501; EC 1.14.16.2]
  DDC (105815472): aromatic-L-amino-acid decarboxylase [K01593; EC 4.1.1.28, 4.1.1.105]
  CDK5 (105824605): cyclin-dependent-like kinase 5 [K02090; EC 2.7.11.22]
  NFKB1 (105819191): nuclear factor NF-kappa-B p105 subunit isoform X1 [K02580]
  DRD1 (105824849): D(1A) dopamine receptor [K04144]
  DRD2 (105822219): D(2) dopamine receptor isoform X1 [K04145]
  PRKACA (105807940): cAMP-dependent protein kinase catalytic subunit alpha isoform X1 [K04345; EC 2.7.11.11]
  PRKACB (105823839): cAMP-dependent protein kinase catalytic subunit beta isoform X1 [K04345; EC 2.7.11.11]
  BDNF (105814556): brain-derived neurotrophic factor isoform X1 [K04355]
  ATF4 (105805232): cyclic AMP-dependent transcription factor ATF-4 [K04374]
  JUN (105806347): transcription factor AP-1 [K04448]
  ATF2 (105815570): cyclic AMP-dependent transcription factor ATF-2 isoform X1 [K04450]
  GRM2 (105813327): metabotropic glutamate receptor 2 [K04605]
  GRM3 (105809663): metabotropic glutamate receptor 3 [K04606]
  GNAI3 (105813715): guanine nucleotide-binding protein G(k) subunit alpha [K04630]
  GNAI1 (105815218): guanine nucleotide-binding protein G(i) subunit alpha-1 isoform X1 [K04630]
  GNAI2 (105821123): guanine nucleotide-binding protein G(i) subunit alpha-2 isoform X1 [K04630]
  105820083: neuroendocrine secretory protein 55-like [K04632]
  GNAS (105820084): guanine nucleotide-binding protein G(s) subunit alpha isoforms XLas isoform X1 [K04632]
  RELA (105827383): transcription factor p65 isoform X1 [K04735]
  SLC6A3 (105825819): sodium-dependent dopamine transporter [K05036]
  GRIA2 (105817329): glutamate receptor 2 [K05198]
  GRIN1 (105818713): glutamate receptor ionotropic, NMDA 1 isoform X1 [K05208]
  GRIN2A (105813016): glutamate receptor ionotropic, NMDA 2A isoform X1 [K05209]
  GRIN2B (105816683): glutamate receptor ionotropic, NMDA 2B [K05210]
  GRIN2C (105824768): glutamate receptor ionotropic, NMDA 2C [K05211]
  GRIN2D (105809381): glutamate receptor ionotropic, NMDA 2D [K05212]
  GRIN3A (105805390): glutamate receptor ionotropic, NMDA 3A [K05213]
  GRIN3B (105811261): glutamate receptor ionotropic, NMDA 3B [K05214]
  CREB1 (105823945): cyclic AMP-responsive element-binding protein 1 [K05870]
  ADCY5 (105808688): adenylate cyclase type 5 [K08045; EC 4.6.1.1]
  SLC18A2 (105808722): synaptic vesicular amine transporter [K08155]
  SLC18A1 (105825242): chromaffin granule amine transporter [K08155]
  FOSB (105817685): protein fosB [K09029]
  105807372: cyclic AMP-responsive element-binding protein 5 isoform X1 [K09047]
  CREB3L2 (105809025): cyclic AMP-responsive element-binding protein 3-like protein 2 [K09048]
  CREB3L1 (105811104): cyclic AMP-responsive element-binding protein 3-like protein 1 [K09048]
  CREB3L3 (105811984): cyclic AMP-responsive element-binding protein 3-like protein 3 [K09048]
  CREB3 (105820021): cyclic AMP-responsive element-binding protein 3 [K09048]
  CREB3L4 (105821904): cyclic AMP-responsive element-binding protein 3-like protein 4 [K09048]
  ATF6B (105817861): cyclic AMP-dependent transcription factor ATF-6 beta isoform X1 [K09049]
  CDK5R1 (105813565): cyclin-dependent kinase 5 activator 1 [K11716]
  DLG4 (105819386): disks large homolog 4 [K11828]
  105822860: discs large protein 4 [K11828]
  RGS9 (105824686): regulator of G-protein signaling 9 [K13765]
  PPP1R1B (105823804): protein phosphatase 1 regulatory subunit 1B [K15494]
  GPSM1 (105818723): G-protein signaling modulator 1 [K15839]
  PDYN (105827579): proenkephalin-B [K15840]
